Histidine metabolism - Anoxybacillus gonensis
KEGG pathway agn00340
Organism: Anoxybacillus gonensis (Prokaryotes > Bacteria > Bacilli > Anoxybacillus)
The steps and any description are KEGG's general ones. This genome's genes are matched to them by orthology.
Only part of this genome's gene assignments is listed here.
Class: Metabolism > Amino acid metabolism

Histidine biosynthesis, PRPP => histidine (module M00026, complete in this genome)
1. 5-Phospho-alpha-D-ribose 1-diphosphate <=> 1-(5-Phospho-D-ribosyl)-ATP. 1-(5-Phospho-D-ribosyl)-ATP + Diphosphate <=> ATP + 5-Phospho-alpha-D-ribose 1-diphosphate (R01071, EC 2.4.2.17). Catalysed by ATP phosphoribosyltransferase: AFK25_13010; ATP phosphoribosyltransferase regulatory subunit: AFK25_13015.
2. 1-(5-Phospho-D-ribosyl)-ATP => Phosphoribosyl-AMP. 1-(5-Phospho-D-ribosyl)-ATP + H2O <=> Phosphoribosyl-AMP + Diphosphate (R04035, EC 3.6.1.31). Catalysed by phosphoribosyl-AMP cyclohydrolase / phosphoribosyl-ATP pyrophosphohydrolase: AFK25_12980.
3. Phosphoribosyl-AMP => 5-(5-Phospho-D-ribosylaminoformimino)-1-(5-phosphoribosyl)-imidazole-4-carboxamide. Phosphoribosyl-AMP + H2O <=> 5-(5-Phospho-D-ribosylaminoformimino)-1-(5-phosphoribosyl)-imidazole-4-carboxamide (R04037, EC 3.5.4.19). Catalysed by phosphoribosyl-AMP cyclohydrolase / phosphoribosyl-ATP pyrophosphohydrolase: AFK25_12980.
4. 5-(5-Phospho-D-ribosylaminoformimino)-1-(5-phosphoribosyl)-imidazole-4-carboxamide <=> N-(5'-Phospho-D-1'-ribulosylformimino)-5-amino-1-(5''-phospho-D-ribosyl)-4-imidazolecarboxamide (R04640, EC 5.3.1.16). Catalysed by phosphoribosylformimino-5-aminoimidazole carboxamide ribotide isomerase: AFK25_12990.
5. N-(5'-Phospho-D-1'-ribulosylformimino)-5-amino-1-(5''-phospho-D-ribosyl)-4-imidazolecarboxamide => D-erythro-1-(Imidazol-4-yl)glycerol 3-phosphate. N-(5'-Phospho-D-1'-ribulosylformimino)-5-amino-1-(5''-phospho-D-ribosyl)-4-imidazolecarboxamide + L-Glutamine <=> D-erythro-1-(Imidazol-4-yl)glycerol 3-phosphate + 1-(5'-Phosphoribosyl)-5-amino-4-imidazolecarboxamide + L-Glutamate (R04558, EC 4.3.2.10). Catalysed by imidazole glycerol-phosphate synthase subunit HisF: AFK25_12985; imidazole glycerol-phosphate synthase subunit HisH: hisH (AFK25_12995).
6. D-erythro-1-(Imidazol-4-yl)glycerol 3-phosphate => 3-(Imidazol-4-yl)-2-oxopropyl phosphate. D-erythro-1-(Imidazol-4-yl)glycerol 3-phosphate <=> 3-(Imidazol-4-yl)-2-oxopropyl phosphate + H2O (R03457, EC 4.2.1.19). Catalysed by imidazoleglycerol-phosphate dehydratase: AFK25_13000.
7. 3-(Imidazol-4-yl)-2-oxopropyl phosphate <=> L-Histidinol phosphate. L-Histidinol phosphate + 2-Oxoglutarate <=> 3-(Imidazol-4-yl)-2-oxopropyl phosphate + L-Glutamate (R03243, EC 2.6.1.9). Catalysed by histidinol-phosphate aminotransferase: AFK25_08875.
8. L-Histidinol phosphate => L-Histidinol. L-Histidinol phosphate + H2O <=> L-Histidinol + Orthophosphate (R03013, EC 3.1.3.15). Catalysed by histidinol-phosphatase (PHP family): AFK25_09150, AFK25_11825.
9. L-Histidinol => L-Histidinal. L-Histidinol + NAD+ <=> L-Histidinal + NADH + H+ (R03012, EC 1.1.1.23). Catalysed by histidinol dehydrogenase: AFK25_13005.
10. L-Histidinal => L-Histidine. L-Histidinal + H2O + NAD+ <=> L-Histidine + NADH + H+ (R01163, EC 1.1.1.23). Catalysed by histidinol dehydrogenase: AFK25_13005.

Histidine degradation, histidine => N-formiminoglutamate => glutamate (module M00045, complete in this genome)
1. L-Histidine => Urocanate. L-Histidine <=> Urocanate + Ammonia (R01168, EC 4.3.1.3). Catalysed by histidine ammonia-lyase: AFK25_06580.
2. Urocanate => 4-Imidazolone-5-propanoate. 4-Imidazolone-5-propanoate <=> Urocanate + H2O (R02914, EC 4.2.1.49). Catalysed by urocanate hydratase: AFK25_06585.
3. 4-Imidazolone-5-propanoate => N-Formimino-L-glutamate. 4-Imidazolone-5-propanoate + H2O <=> N-Formimino-L-glutamate (R02288, EC 3.5.2.7). Catalysed by imidazolonepropionase: AFK25_06590.
4. N-Formimino-L-glutamate => N-Formyl-L-glutamate. Reaction R02286.
5. N-Formyl-L-glutamate => L-Glutamate. Reaction R00525.
* Alternative to steps 4-5: N-Formimino-L-glutamate => L-Glutamate. N-Formimino-L-glutamate + H2O <=> L-Glutamate + Formamide (R02285, EC 3.5.3.8). Catalysed by formiminoglutamase: AFK25_06595.

Further reactions
* Imidazole-4-acetaldehyde => Imidazole-4-acetate. Imidazole-4-acetaldehyde + NAD+ + H2O <=> Imidazole-4-acetate + NADH + H+ (R04065, EC 1.2.1.3). Catalysed by aldehyde dehydrogenase (NAD+): AFK25_01430.

Modules complete in this genome
* Histidine biosynthesis, PRPP => histidine (M00026)
* Histidine degradation, histidine => N-formiminoglutamate => glutamate (M00045)
